Coenzyme metabolism > chlorophyll metabolism > chlorophyll biosynthesis > Mg-protoporphyrin IX O-methyltransferase (CHLM)
Carica papaya, MapMan bin assignment (PLAZA 5.0)

Identifier: 7.13.1.2
Parent bin: Coenzyme metabolism > chlorophyll metabolism > chlorophyll biosynthesis

Genes assigned to this bin (1):
- Cpa.g.sc13.164
